One subsystem of EMBL GEMs Prevotella scopos JCM 17725 W2052, a genome-scale metabolic model of Prevotella scopos JCM 17725 W2052: 17 reactions and 10 genes.
The model file names no subsystems; reactions are grouped by the subsystem or pathway that their identifiers have in BiGG, VMH, KEGG or MetaCyc, so a group may be only a fragment of its pathway.

reaction | equation | compartment | EC | gene rule | PMID
Homoserine O trans acetylase | Acetyl-CoA + L-Homoserine <=> Coenzyme A + O Acetyl L homoserine | cytosol | 2.3.1.31 | WP_025836630.1 | -
O acetylhomoserine  thiol  lyase | Hydrogen sulfide + O Acetyl L homoserine => Acetate + H+ + L-Homocysteine | cytosol | 2.5.1.49 | WP_025838214.1 or WP_065367670.1 | -
Methionine synthase | 5-Methyltetrahydrofolate + L-Homocysteine => H+ + L-Methionine + 5,6,7,8-Tetrahydrofolate | cytosol | 2.1.1.13 | WP_065368063.1 | -
Methionine adenosyltransferase | ATP + H2O + L-Methionine => S-Adenosyl-L-methionine + Phosphate + Diphosphate | cytosol | 2.5.1.6 | WP_025837662.1 | -
Cytosine 5 methyltransferase | S-Adenosyl-L-methionine + Cytosine <=> S-Adenosyl-L-homocysteine + H+ + 5-Methylcytosine | cytosol | 2.1.1.37 | WP_025839123.1 | -
S-adenosylhomocysteine nucleosidase | S-Adenosyl-L-homocysteine + H2O => Adenine + S-Ribosyl-L-homocysteine | cytosol | 3.2.2.9 | WP_025837003.1 | -
S-ribosylhomocysteine cleavage enzyme | S-Ribosyl-L-homocysteine => 4,5-dihydroxy-2,3-pentanedione + L-Homocysteine | cytosol | 4.4.1.21 | WP_025837001.1 | -
4,5-dihydroxy-2,3-pentanedione cyclization (spontaneous) | 4,5-dihydroxy-2,3-pentanedione => (2R,4S)-2-methyl-2,4-dihydroxydihydrofuran-3-one | cytosol | - | none (spontaneous) | -
(2R,4S)-2-methyl-2,3,3,4-tetrahydroxytetrahydrofuran synthesis (spontaneous) | H2O + (2R,4S)-2-methyl-2,4-dihydroxydihydrofuran-3-one => (2R,4S)-2-methyl-2,3,3,4-tetrahydroxytetrahydrofuran | cytosol | - | none (spontaneous) | -
METS | 5-Methyltetrahydrofolate + L-Homocysteine => L-Methionine + 5,6,7,8-Tetrahydrofolate | cytosol | 2.1.1.13 | WP_065368063.1 | -
Methionine oxidation (spontaneous) | Hydrogen peroxide + L-Methionine => H2O + L-Methionine Sulfoxide | cytosol | - | none (spontaneous) | -
L-methionine-S-oxide reductase | L-Methionine Sulfoxide + Reduced thioredoxin => H2O + L-Methionine + Oxidized thioredoxin | cytosol | 1.8.4.14 | WP_025836542.1 | -
Methionine oxidation 2 (spontaneous) | Hydrogen peroxide + L-Methionine => H2O + L-methionine-R-sulfoxide | cytosol | - | none (spontaneous) | -
L-methionine-R-sulfoxide reductase | L-methionine-R-sulfoxide + Reduced thioredoxin => H2O + L-Methionine + Oxidized thioredoxin | cytosol | 1.8.4.14 | WP_025836542.1 | -
Homoserine O-succinyltransferase | L-Homoserine + Succinyl-CoA => Coenzyme A + O-Succinyl-L-homoserine | cytosol | 2.3.1.46 | WP_025836630.1 | -
O-succinylhomoserine lyase (L-cysteine) | L-Cysteine + O-Succinyl-L-homoserine => L-Cystathionine + H+ + Succinate | cytosol | 2.5.1.48 | - | -
Cystathionine b-lyase | L-Cystathionine + H2O => L-Homocysteine + Ammonium + Pyruvate | cytosol | 4.4.1.8 | WP_025838212.1 | -

Genes: WP_025837003.1, WP_025838214.1, WP_065367670.1, WP_025838212.1, WP_025839123.1, WP_025836630.1, WP_025837662.1, WP_065368063.1, WP_025836542.1, WP_025837001.1

Subsystem: Methionine Metabolism